A KEGG organism pathway
Organism: Paraburkholderia xenovorans LB400 (Prokaryotes > Bacteria > Betaproteobacteria > Paraburkholderia)
The steps and any description are KEGG's general ones. This genome's genes are matched to them by orthology.

Reaction sequence 1:
1. L-Arginine => N2-Succinyl-L-arginine. Succinyl-CoA + L-Arginine <=> CoA + N2-Succinyl-L-arginine (R00832, EC 2.3.1.109). Catalysed by arginine N-succinyltransferase: astA (DR64_603), aruF (DR64_604).
2. N2-Succinyl-L-arginine => N2-Succinyl-L-ornithine. N2-Succinyl-L-arginine + 2 H2O <=> N2-Succinyl-L-ornithine + CO2 + 2 Ammonia (R04189, EC 3.5.3.23). Catalysed by succinylarginine dihydrolase: astB (DR64_601).
3. N2-Succinyl-L-ornithine => N-Succinyl-L-glutamate 5-semialdehyde. N2-Succinyl-L-ornithine + 2-Oxoglutarate <=> N-Succinyl-L-glutamate 5-semialdehyde + L-Glutamate (R04217, EC 2.6.1.81). Catalysed by succinylornithine aminotransferase: astC (DR64_605).
4. N-Succinyl-L-glutamate 5-semialdehyde => N-Succinyl-L-glutamate. N-Succinyl-L-glutamate 5-semialdehyde + NAD+ + H2O <=> N-Succinyl-L-glutamate + NADH + H+ (R05049, EC 1.2.1.71). Catalysed by succinylglutamic semialdehyde dehydrogenase: astD (DR64_602).
5. N-Succinyl-L-glutamate => L-Glutamate. N-Succinyl-L-glutamate + H2O <=> L-Glutamate + Succinate (R00411, EC 3.5.1.96). Catalysed by succinylglutamate desuccinylase: astE (DR64_600).

Reaction sequence 2:
1. L-Glutamate => L-Glutamyl 5-phosphate. ATP + L-Glutamate <=> ADP + L-Glutamyl 5-phosphate (R00239, EC 2.7.2.11). Catalysed by glutamate 5-kinase: proB (DR64_2687).
2. L-Glutamyl 5-phosphate => L-Glutamate 5-semialdehyde. L-Glutamate 5-semialdehyde + Orthophosphate + NADP+ <=> L-Glutamyl 5-phosphate + NADPH + H+ (R03313, EC 1.2.1.41). Catalysed by glutamate-5-semialdehyde dehydrogenase: proA (DR64_2752).
3. L-Glutamate 5-semialdehyde <=> (S)-1-Pyrroline-5-carboxylate. L-Glutamate 5-semialdehyde <=> (S)-1-Pyrroline-5-carboxylate + H2O (R03314). Non-enzymatic.
4. (S)-1-Pyrroline-5-carboxylate <=> L-Proline. L-Proline + NADP+ <=> (S)-1-Pyrroline-5-carboxylate + NADPH + H+ (R01251, EC 1.5.1.2). Catalysed by pyrroline-5-carboxylate reductase: proC (DR64_1658), DR64_6725.

Reaction sequence 3 (genes listed for only part of it):
1. Putrescine => N-Acetylputrescine. Reaction R01156. No gene is listed for this step.
2. N-Acetylputrescine => N4-Acetylaminobutanal. N-Acetylputrescine + H2O + Oxygen <=> N4-Acetylaminobutanal + Ammonia + Hydrogen peroxide (R04025, EC 1.4.3.4). Catalysed by monoamine oxidase: DR64_6842.
3. N4-Acetylaminobutanal => 4-Acetamidobutanoate. N4-Acetylaminobutanal + NAD+ + H2O <=> 4-Acetamidobutanoate + NADH + H+ (R05050, EC 1.2.1.3). Catalysed by aldehyde dehydrogenase (NAD+): DR64_1101, DR64_1296, DR64_4103, DR64_4478, DR64_4591, DR64_5051, DR64_6296, DR64_6705, DR64_6799, DR64_7727, DR64_8539.
4. 4-Acetamidobutanoate => 4-Aminobutanoate. Reaction R01987. No gene is listed for this step.

Reaction sequence 4:
1. L-Proline => (S)-1-Pyrroline-5-carboxylate. L-Proline + Quinone <=> (S)-1-Pyrroline-5-carboxylate + Hydroquinone (R01253, EC 1.5.5.2). Catalysed by RHH-type transcriptional regulator, proline utilization regulon repressor / proline dehydrogenase / delta 1-pyrroline-5-carboxylate dehydrogenase: DR64_2228.
2. (S)-1-Pyrroline-5-carboxylate <=> L-Glutamate 5-semialdehyde. L-Glutamate 5-semialdehyde <=> (S)-1-Pyrroline-5-carboxylate + H2O (R03314). Non-enzymatic.
3. L-Glutamate 5-semialdehyde => L-Glutamate. L-Glutamate 5-semialdehyde + NADP+ + H2O <=> L-Glutamate + NADPH + H+ (R13148, EC 1.2.1.88). Catalysed by RHH-type transcriptional regulator, proline utilization regulon repressor / proline dehydrogenase / delta 1-pyrroline-5-carboxylate dehydrogenase: DR64_2228.

Reaction sequence 5 (genes listed for only part of it):
1. L-Arginine => Agmatine. L-Arginine <=> Agmatine + CO2 (R00566, EC 4.1.1.19). Catalysed by arginine decarboxylase: DR64_1179.
2. Agmatine => Putrescine. Agmatine + H2O <=> Putrescine + Urea (R01157, EC 3.5.3.11). Catalysed by agmatinase: speB (DR64_6267).
3. New starting compound: S-Adenosyl-L-methionine => S-Adenosylmethioninamine. Reaction R00178. No gene is listed for this step.
4. S-Adenosylmethioninamine + Putrescine => Spermidine. S-Adenosylmethioninamine + Putrescine <=> 5'-Methylthioadenosine + Spermidine (R01920, EC 2.5.1.16). Catalysed by spermidine synthase: DR64_2737, DR64_4286, DR64_5670, DR64_5674, DR64_5676, DR64_8248.

Reaction sequence 6 (genes listed for only part of it):
1. Putrescine => gamma-L-Glutamylputrescine. Reaction R07414. No gene is listed for this step.
2. gamma-L-Glutamylputrescine => gamma-Glutamyl-gamma-aminobutyraldehyde. gamma-L-Glutamylputrescine + H2O + Oxygen <=> gamma-Glutamyl-gamma-aminobutyraldehyde + Ammonia + Hydrogen peroxide (R07415, EC 1.4.3.-). Catalysed by gamma-glutamylputrescine oxidase: DR64_6208, DR64_6256, DR64_6816.
3. gamma-Glutamyl-gamma-aminobutyraldehyde => 4-(L-gamma-Glutamylamino)butanoate. gamma-Glutamyl-gamma-aminobutyraldehyde + NAD+ + H2O <=> 4-(L-gamma-Glutamylamino)butanoate + NADH + H+ (R07417, EC 1.2.1.99). Catalysed by 4-(gamma-glutamylamino)butanal dehydrogenase: DR64_4871, DR64_6266. Alternatively: gamma-Glutamyl-gamma-aminobutyraldehyde + NADP+ + H2O <=> 4-(L-gamma-Glutamylamino)butanoate + NADPH + H+ (R07418, EC 1.2.1.99). Catalysed by 4-(gamma-glutamylamino)butanal dehydrogenase: DR64_4871, DR64_6266.
4. 4-(L-gamma-Glutamylamino)butanoate => 4-Aminobutanoate. Reaction R07419. No gene is listed for this step.

Further reactions:
(S)-1-Pyrroline-5-carboxylate <=> L-Proline. L-Proline + NAD+ <=> (S)-1-Pyrroline-5-carboxylate + NADH + H+ (R01248, EC 1.5.1.2). Catalysed by pyrroline-5-carboxylate reductase: proC, DR64_6725.
L-Ornithine => Putrescine. L-Ornithine <=> Putrescine + CO2 (R00670, EC 4.1.1.17). Catalysed by ornithine decarboxylase: DR64_7700.
4-Guanidinobutanamide => 4-Guanidinobutanoate. 4-Guanidinobutanamide + H2O <=> 4-Guanidinobutanoate + Ammonia (R03180, EC 3.5.1.4). Catalysed by amidase: DR64_2006, DR64_4255, DR64_6379, DR64_8562.
4-Guanidinobutanoate <=> 4-Aminobutanoate. 4-Guanidinobutanoate + H2O <=> 4-Aminobutanoate + Urea (R01990, EC 3.5.3.7). Catalysed by guanidinobutyrase: speB (DR64_1139).
Octopine => L-Arginine. Octopine + H2O + Acceptor <=> L-Arginine + Pyruvate + Reduced acceptor (R12707). Catalysed by octopine oxidase subunit A: DR64_5042; octopine oxidase subunit B: DR64_5040, DR64_8635.
L-Arginine => 5-Guanidino-2-oxopentanoate. L-Arginine + Pyruvate <=> 5-Guanidino-2-oxopentanoate + L-Alanine (R08197, EC 2.6.1.84). Catalysed by arginine:pyruvate transaminase: DR64_6490.
4-Aminobutyraldehyde => 4-Aminobutanoate. 4-Aminobutyraldehyde + NADP+ + H2O <=> 4-Aminobutanoate + NADPH + H+ (R01986, EC 1.2.1.3). Catalysed by aldehyde dehydrogenase (NAD+): DR64_1101, DR64_1296, DR64_4103, DR64_4478, DR64_4591, DR64_5051, DR64_6296, DR64_6705, DR64_6799, DR64_7727, DR64_8539.
4-Aminobutyraldehyde => 4-Aminobutanoate. 4-Aminobutyraldehyde + NAD+ + H2O <=> 4-Aminobutanoate + NADH + H+ (R02549, EC 1.2.1.3). Catalysed by aldehyde dehydrogenase (NAD+): DR64_1101, DR64_1296, DR64_4103, DR64_4478, DR64_4591, DR64_5051, DR64_6296, DR64_6705, DR64_6799, DR64_7727, DR64_8539.
Putrescine => N-Acetylputrescine. Acetyl-CoA + Putrescine <=> CoA + N-Acetylputrescine (R01154, EC 2.3.1.57). Catalysed by diamine N-acetyltransferase: DR64_2150.
Putrescine => 4-Aminobutyraldehyde. Putrescine + Pyruvate <=> 4-Aminobutyraldehyde + L-Alanine (R08714, EC 2.6.1.113). Catalysed by putrescine---pyruvate transaminase: DR64_6262.
Creatinine => N-Methylhydantoin. Creatinine + H2O <=> N-Methylhydantoin + Ammonia (R02922, EC 3.5.4.21). Catalysed by cytosine/creatinine deaminase: DR64_3694, DR64_7640.
N-Methylhydantoin <=> N-Carbamoylsarcosine. ATP + N-Methylhydantoin + 2 H2O <=> ADP + Orthophosphate + N-Carbamoylsarcosine (R03187, EC 3.5.2.14). Catalysed by N-methylhydantoinase A: DR64_3637, DR64_4824, DR64_5711, DR64_6422, DR64_7744, DR64_8675, DR64_8740; N-methylhydantoinase B: DR64_3638, DR64_4823, DR64_5712, DR64_6423, DR64_7745, DR64_8676, DR64_8741.
L-Glutamate 5-semialdehyde => L-Glutamate. L-Glutamate 5-semialdehyde + NAD+ + H2O <=> L-Glutamate + NADH + H+ (R00245, EC 1.2.1.88). Catalysed by RHH-type transcriptional regulator, proline utilization regulon repressor / proline dehydrogenase / delta 1-pyrroline-5-carboxylate dehydrogenase: DR64_2228.
(S)-1-Pyrroline-5-carboxylate => L-Glutamate. (S)-1-Pyrroline-5-carboxylate + NAD+ + 2 H2O <=> L-Glutamate + NADH + H+ (R00707, EC 1.2.1.88). Catalysed by RHH-type transcriptional regulator, proline utilization regulon repressor / proline dehydrogenase / delta 1-pyrroline-5-carboxylate dehydrogenase: DR64_2228.
L-Proline => Hydroxyproline. L-Proline + 2-Oxoglutarate + Oxygen <=> Hydroxyproline + Succinate + CO2 (R01252, EC 1.14.11.2). Catalysed by prolyl 4-hydroxylase: DR64_5688, DR64_6515.
L-1-Pyrroline-3-hydroxy-5-carboxylate => Hydroxyproline. Hydroxyproline + NAD+ <=> L-1-Pyrroline-3-hydroxy-5-carboxylate + NADH + H+ (R03291, EC 1.5.1.2). Catalysed by pyrroline-5-carboxylate reductase: proC, DR64_6725.
L-1-Pyrroline-3-hydroxy-5-carboxylate => Hydroxyproline. Hydroxyproline + NADP+ <=> L-1-Pyrroline-3-hydroxy-5-carboxylate + NADPH + H+ (R03293, EC 1.5.1.2). Catalysed by pyrroline-5-carboxylate reductase: proC, DR64_6725.
L-4-Hydroxyglutamate semialdehyde => L-erythro-4-Hydroxyglutamate. L-erythro-4-Hydroxyglutamate + NADH + H+ <=> L-4-Hydroxyglutamate semialdehyde + NAD+ + H2O (R05051, EC 1.2.1.88). Catalysed by RHH-type transcriptional regulator, proline utilization regulon repressor / proline dehydrogenase / delta 1-pyrroline-5-carboxylate dehydrogenase: DR64_2228.
L-erythro-4-Hydroxyglutamate => (4R)-4-Hydroxy-2-oxoglutarate. D-Aspartate + (4R)-4-Hydroxy-2-oxoglutarate <=> Oxaloacetate + L-erythro-4-Hydroxyglutamate (R05053, EC 2.6.1.21). Catalysed by D-alanine transaminase: DR64_1894.
L-1-Pyrroline-3-hydroxy-5-carboxylate => L-erythro-4-Hydroxyglutamate. L-1-Pyrroline-3-hydroxy-5-carboxylate + NAD+ + 2 H2O <=> L-erythro-4-Hydroxyglutamate + NADH + H+ (R04444, EC 1.2.1.88). Catalysed by RHH-type transcriptional regulator, proline utilization regulon repressor / proline dehydrogenase / delta 1-pyrroline-5-carboxylate dehydrogenase: DR64_2228.
L-1-Pyrroline-3-hydroxy-5-carboxylate => L-erythro-4-Hydroxyglutamate. L-1-Pyrroline-3-hydroxy-5-carboxylate + NADP+ + 2 H2O <=> L-erythro-4-Hydroxyglutamate + NADPH + H+ (R04445, EC 1.2.1.88). Catalysed by RHH-type transcriptional regulator, proline utilization regulon repressor / proline dehydrogenase / delta 1-pyrroline-5-carboxylate dehydrogenase: DR64_2228.
L-Proline <=> D-Proline (R01255, EC 5.1.1.4). Catalysed by proline racemase: DR64_6345.
1-Pyrroline-2-carboxylate => L-Proline. L-Proline + NAD+ <=> 1-Pyrroline-2-carboxylate + NADH + H+ (R01246, EC 1.5.1.1). Catalysed by 1-piperideine-2-carboxylate/1-pyrroline-2-carboxylate reductase [NAD(P)H]: DR64_7069.
1-Pyrroline-2-carboxylate => L-Proline. L-Proline + NADP+ <=> 1-Pyrroline-2-carboxylate + NADPH + H+ (R01249, EC 1.5.1.1). Catalysed by 1-piperideine-2-carboxylate/1-pyrroline-2-carboxylate reductase [NAD(P)H]: DR64_7069.
Peptide => L-Proline. Peptide + H2O <=> L-Proline + Peptide (R00135, EC 3.4.11.5). Catalysed by proline iminopeptidase: DR64_4793.

Compounds on the reference map, across all species:
Peptide; S-Adenosyl-L-methionine; Pyruvate; L-Glutamate; Glyoxylate; L-Arginine; L-Ornithine; Urea; Putrescine; L-Proline; Agmatine; Sarcosine; p-Coumaroyl-CoA; Creatine; Spermidine; 4-Aminobutanoate; Feruloyl-CoA; 5-Aminopentanoate; N-Carbamoylputrescine; L-Aspartate 4-semialdehyde; Nitric oxide; 4-Aminobutyraldehyde; Guanidinoacetate; Spermine; D-Proline; Creatinine; Homocarnosine; 1,3-Diaminopropane; 4-Guanidinobutanoate; N-Carbamoylsarcosine; 5-Amino-2-oxopentanoic acid; S-Adenosylmethioninamine; Hydroxyproline; L-Glutamate 5-semialdehyde; N-Acetyl-L-glutamate 5-semialdehyde; Nopaline; Phosphocreatine; N-Methylhydantoin; 4-Guanidinobutanal; N-Acetylputrescine; 4-Acetamidobutanoate; 4-Guanidinobutanamide; Phosphoguanidinoacetate; L-Glutamyl 5-phosphate; N2-Succinyl-L-arginine; Norspermidine; N2-Succinyl-L-ornithine; 1-Pyrroline-2-carboxylate; 5-Guanidino-2-oxopentanoate; (S)-1-Pyrroline-5-carboxylate; Octopine; L-1-Pyrroline-3-hydroxy-5-carboxylate; trans-3-Hydroxy-L-proline; N-Succinyl-L-glutamate; N-Succinyl-L-glutamate 5-semialdehyde; N(omega)-Hydroxyarginine; N4-Acetylaminobutanal; L-4-Hydroxyglutamate semialdehyde; L-Arginine phosphate; (4R)-4-Hydroxy-2-oxoglutarate; L-erythro-4-Hydroxyglutamate; Feruloylputrescine; gamma-L-Glutamylputrescine; gamma-Glutamyl-gamma-aminobutyraldehyde; 4-(L-gamma-Glutamylamino)butanoate; Carboxyspermidine; Carboxynorspermidine; p-Coumaroylputrescine; cis-3-Hydroxy-L-proline; N1-(3-Aminopropyl)agmatine; N1-[(S)-3-amino-3-carboxypropyl]agmatine

The pathway described above: Arginine and proline metabolism - Paraburkholderia xenovorans LB400
KEGG pathway bxb00330
Class: Metabolism > Amino acid metabolism

Modules complete in this genome:
GABA biosynthesis, eukaryotes, putrescine => GABA (M00135)
Proline biosynthesis, glutamate => proline (M00015)
Arginine succinyltransferase pathway, arginine => glutamate (M00879)
Proline degradation, proline => glutamate (M00970)

Related pathways:
Citrate cycle (TCA cycle); Arginine biosynthesis; Alanine, aspartate and glutamate metabolism; Glycine, serine and threonine metabolism; Cysteine and methionine metabolism; Lysine degradation; beta-Alanine metabolism; D-Amino acid metabolism; Glutathione metabolism; Glyoxylate and dicarboxylate metabolism; Butanoate metabolism; Pantothenate and CoA biosynthesis
